MapMan bin: Secondary metabolism > terpenoids > methylerythritol phosphate (MEP) pathway > 1-deoxy-D-xylulose 5-phosphate reductase (DXR)
Species: Oryza sativa Japonica Group
Database: MapMan bin assignment (MapMan store resource 541)
Identifier: 9.1.2.3
Parent bin: Secondary metabolism > terpenoids > methylerythritol phosphate (MEP) pathway

Genes assigned to this bin (1):
- LOC4326153 (1-deoxy-D-xylulose 5-phosphate reductoisomerase, chloroplastic-like)
